Menaquinone biosynthesis in Fuscovulum blasticum DSM 2131

Class: Quinol/quinone metabolism. Proteins placed by automatic annotation (unreviewed entries).

Sub-pathway: menaquinol from 1,4-dihydroxy-2-naphthoate
Step 2 of 2: demethylmenaquinone methyltransferase (EC 2.1.1.163); 2-methoxy-6-polyprenyl-1,4-benzoquinol methylase (EC 2.1.1.201). Genes: ubiE (C5F44_05165, A0A2T4JBZ0)
  a 2-demethylmenaquinol + S-adenosyl-L-methionine = a menaquinol + S-adenosyl-L-homocysteine + H(+) [RHEA:42640]
  a 2-methoxy-6-(all-trans-polyprenyl)benzene-1,4-diol + S-adenosyl-L-methionine = a 5-methoxy-2-methyl-3-(all-trans-polyprenyl)benzene-1,4-diol + S-adenosyl-L-homocysteine + H(+) [RHEA:28286]

Not placed at a step:
Other members. Genes: menC (C5F44_05950, A0A2T4JBR4)
